Organism: Suricata suricatta. Proteins placed by automatic annotation (unreviewed entries).

Sub-pathway: acetoacetyl-CoA from succinyl-CoA
Step 1 of 1: 3-oxoacid CoA-transferase (EC 2.8.3.5). Genes: OXCT1 (A0A673T6A6)
  a 3-oxo acid + succinyl-CoA = a 3-oxoacyl-CoA + succinate [RHEA:24564]
  acetoacetate + succinyl-CoA = acetoacetyl-CoA + succinate [RHEA:25480]

Pathway: succinyl-CoA degradation (ketone metabolism) in Suricata suricatta.
